# Protein modification > phosphorylation > bifunctional protein kinase and mRNA endoribonuclease (IRE)

Organism: Davidia involucrata
Source: MapMan bin assignment (PLAZA 5.0)

Genes assigned to this bin (2):
- Dinv28312
- Dinv40200

Identifier: 18.4.12
Parent bin: Protein modification > phosphorylation
